N-acetylneuraminate degradation in Alishewanella jeotgali KCTC 22429

Class: Amino-sugar metabolism. Proteins placed by automatic annotation (unreviewed entries).

Sub-pathway: D-fructose 6-phosphate from N-acetylneuraminate
Step 5 of 5: glucosamine-6-phosphate deaminase (EC 3.5.99.6). Genes: nagB (AJE_15424, H3ZI74)
  alpha-D-glucosamine 6-phosphate + H2O = beta-D-fructose 6-phosphate + NH4(+) [RHEA:12172]
